Organism: Candidatus Fermentimicrarchaeum limneticum, genome GCA_013426015.1 (Other_Archaea); 4 of 9 orthologous groups of one pathway present.

- UbiA, 4-hydroxybenzoate polyprenyltransferase (COG0382; EC 2.5.1.39): Sv326_0940 (QLJ53115.1, 285 aa)
- UbiD, 3-polyprenyl-4-hydroxybenzoate decarboxylase catalytic subunit (COG0043; EC 4.1.1.98): Sv326_0058 (QLJ52233.1, 430 aa)
- UbiX, 3-polyprenyl-4-hydroxybenzoate decarboxylase partner subunit (COG0163; EC 2.5.1.129): Sv326_0056 (QLJ52231.1, 185 aa)
- UbiG, 2-polyprenyl-6-hydroxyphenol methylase (COG2227; EC 2.1.1.222): Sv326_0014 (QLJ52189.1, 362 aa), Sv326_1262 (QLJ53437.1, 202 aa)
Not found in this genome: UbiC (COG3161), UbiH (COG0654), AarF (COG0661), COQ7 (COG2941), COQ4 (COG5031)

Pathway or system: Ubiquinone biosynthesis.
